Organism: Saccharum spontaneum
Source: MapMan bin assignment (PLAZA 5.0)

Subgroup 1 (11):
Sspon.06G0004550-3D, Sspon.06G0004550-1A, Sspon.06G0004570-1A, Sspon.06G0004570-2C, Sspon.06G0004550-1T, Sspon.04G0000290-1A, Sspon.06G0004550-2B, Sspon.04G0000290-4D, Sspon.04G0000290-1P, Sspon.04G0000290-2B, Sspon.04G0000290-3C

Subgroup 2 (8):
Sspon.04G0007060-2B, Sspon.04G0007050-1A, Sspon.04G0007060-2T, Sspon.04G0007050-4D, Sspon.05G0031920-1C, Sspon.04G0007050-3C, Sspon.04G0007050-2B, Sspon.05G0031920-2D

MapMan bin: Protein homeostasis > ubiquitin-proteasome system > ubiquitin-fold protein deconjugation > ubiquitin deconjugation > UCH deubiquitinase activities
Identifier: 19.2.3.1.3
Parent bin: Protein homeostasis > ubiquitin-proteasome system > ubiquitin-fold protein deconjugation > ubiquitin deconjugation
Child terms with annotated genes: Protein homeostasis > ubiquitin-proteasome system > ubiquitin-fold protein deconjugation > ubiquitin deconjugation > UCH deubiquitinase activities > deubiquitinase (UCH1/2) (11); Protein homeostasis > ubiquitin-proteasome system > ubiquitin-fold protein deconjugation > ubiquitin deconjugation > UCH deubiquitinase activities > deubiquitinase (UCH3) (8)
